L-citrulline biosynthesis

Organism: Oryza punctata
Source: OpunctataCyc enzyme list, placed on PMN pathways by enzyme name (computationally predicted pathway/genome database)

Identifier: CITRULBIO-PWY
Pathway class: L-citrulline Biosynthesis
Linked pathways: L-proline -> L-proline biosynthesis I; L-glutamine -> L-glutamine biosynthesis I
Evidence in the reference record: computational

Summary (from the reference record of this pathway):
General Information: L-citrulline is a non-standard amino acid that is not normally incorporated into proteins during protein synthesis. The name citrulline was coined in 1930 from Citrullus lanatus var lanatus, the Latin name of the watermelon, from which it was first isolated. Citrulline might be an import metabolite involved in the shuttling of nitrogen between the mitochondrion and chloroplast. The existence of an ornithine-citrulline shuttle has been speculated. This shuttle would allow the safe transport of the toxic metabolite ammonia in the form of amino acids. The ornithine-citrulline shuttle also provides a means for the transport of carbon dioxide from mitochondria to plastids [PMID 16143558]. L-ornithine is an important precursor in the biosynthesis of polyamines. Note on the pathway's relevance in Arabidopsis: To the best of our knowledge, the pathway presented here has not been confirmed although all the steps of which it is composed have enzymes associated to them (experimentally demonstrated or not). For this reason, we have kept this pathway in the database until further evidence proves or disprove its existence. In plants, the conversion of L-glutamate to L-glutamate-5-semialdehyde is catalyzed by a bifunctional enzyme, δ1-pyrroline-5-carboxylate synthetase, that has both γ-glutamyl kinase and γ-glutamyl phosphate reductase activities [PMID 9223347].

Reaction steps:
1. L-glutamine + H2O => L-glutamate + ammonia + H+ (EC 3.5.1.38, 3.5.1.2; GLUTAMIN-RXN)
   enzyme: glutaminase, encoded by OPUNC08G09960, OPUNC08G14380, OPUNC09G12190, OPUNC10G00040, OPUNC10G02260, OPUNC02G01840, OPUNC02G27200, OPUNC11G13070, OPUNC11G13450, OPUNC11G20170, OPUNC03G10690, OPUNC03G13040, OPUNC03G25380, OPUNC12G13990, OPUNC12G15120, OPUNC04G03040, OPUNC04G03060, OPUNC04G24580, OPUNC05G22780, OPUNC05G23880, OPUNC05G24120, OPUNC06G09720, OPUNC07G00010, OPUNC01G23000, OPUNC07G23470, OPUNC01G24910, OPUNC01G26680
2. L-glutamate + ATP => γ-L-glutamyl 5-phosphate + ADP (EC 2.7.2.11; GLUTKIN-RXN)
   enzyme: glutamate 5-kinase, encoded by OPUNC01G36080, OPUNC05G16550
3. γ-L-glutamyl 5-phosphate + NADPH + H+ => L-glutamate 5-semialdehyde + phosphate + NADP+ (EC 1.2.1.41; GLUTSEMIALDEHYDROG-RXN)
   enzyme: glutamate-5-semialdehyde dehydrogenase, encoded by OPUNC01G36080, OPUNC05G16550
4. an electron-transfer quinone + L-proline [in] => an electron-transfer quinol + H+ [in] + (S)-1-pyrroline-5-carboxylate [in] (EC 1.5.5.2; RXN-14903; location: inner membrane (sensu Gram-negative Bacteria))
   enzyme: proline dehydrogenase, encoded by OPUNC10G16160
5. H+ + H2O + (S)-1-pyrroline-5-carboxylate <=> L-glutamate 5-semialdehyde (SPONTPRO-RXN; spontaneous)
6. L-glutamate + L-glutamate 5-semialdehyde => L-ornithine + 2-oxoglutarate (EC 2.6.1.13; ORNITHINE-GLU-AMINOTRANSFERASE-RXN)
   enzyme: ornithine aminotransferase, encoded by OPUNC03G24940
   follows step 3
7. H2O + L-arginine => urea + L-ornithine (EC 3.5.3.1; ARGINASE-RXN)
   enzyme: arginase, encoded by OPUNC04G00390
8. L-ornithine + carbamoyl phosphate <=> H+ + L-citrulline + phosphate (EC 2.1.3.3; ORNCARBAMTRANSFER-RXN)
   enzyme: ornithine carbamoyltransferase, encoded by OPUNC02G09190, OPUNC02G27000
   follows step 6

Genes (34): OPUNC08G09960, OPUNC08G14380, OPUNC09G12190, OPUNC10G00040, OPUNC10G02260, OPUNC02G01840, OPUNC02G27200, OPUNC11G13070, GATB, OPUNC11G20170, OPUNC03G10690, OPUNC03G13040, GATC, OPUNC12G13990, OPUNC12G15120, OPUNC04G03040, OPUNC04G03060, GATA, OPUNC05G22780, OPUNC05G23880, OPUNC05G24120, OPUNC06G09720, OPUNC07G00010, OPUNC01G23000, OPUNC07G23470, OPUNC01G24910, OPUNC01G26680, OPUNC01G36080, OPUNC05G16550, OPUNC10G16160, OPUNC03G24940, OPUNC04G00390, OPUNC02G09190, OPUNC02G27000
